Path2Models BMID000000141750: Reactions with no subsystem (part 4 of 5)
Organism: gamma proteobacterium HdN1
777 reactions and 500 genes.

reaction | equation | compartment | EC | gene rule | PMID
MNXR57541_i | H(+) + S-adenosyl-L-homocysteine + N1-methylguanine9 in tRNA <-> guanine9 in tRNA + S-adenosyl-L-methionine | intracellular | 2.1.1.221 | MetaCyc_GIWA_2288_MONOMER | -
MNXR57540_i | H(+) + S-adenosyl-L-homocysteine + N1-methylguanine37 in tRNA <-> guanine37 in tRNA + S-adenosyl-L-methionine | intracellular | 2.1.1.228 | MetaCyc_GIWA_2288_MONOMER | -
MNXR19361_i | H(+) + S-adenosyl-L-homocysteine + a protein L-β-isoaspartate α-methyl ester <-> S-adenosyl-L-methionine + a [protein]-L-β-isoaspartate | intracellular | 2.1.1.77 | MetaCyc_GIWA_2914_MONOMER | -
MNXR24120_i | 2 H(+) + an epoxyqueuosine34 in tRNA + adenine + L-methionine zwitterion <-> a 7-aminomethyl-7-deazaguanosine34 in tRNA + S-adenosyl-L-methionine | intracellular | 2.4.99.17 | MetaCyc_GIWA_2208_MONOMER | -
MNXR63854_i | 7-ammoniomethyl-7-deazaguanine + a guanine34 in tRNA <-> a 7-aminomethyl-7-deazaguanosine34 in tRNA + guanine | intracellular | 2.4.2.29 | MetaCyc_GIWA_2209_MONOMER | -
MNXR24172_i | H2O + guanosine <-> aldehydo-D-ribose + guanine | intracellular | 3.2.2.1 | - | -
MNXR5507_i | H2O + cytidine <-> aldehydo-D-ribose + cytosine | intracellular | 3.2.2.- | - | -
MNXR6175_i | H2O + uridine <-> uracil + aldehydo-D-ribose | intracellular | 3.2.2.3 | - | -
MNXR24255_i | beta-D-ribose <-> aldehydo-D-ribose | intracellular | - | - | -
MNXR24137_i | uracil + an AP(apurinic or apyrimidinic) site created by glycosylic bond cleavage <-> a DNA with uracil | intracellular | 3.2.2.27 | MetaCyc_GIWA_2299_MONOMER or MetaCyc_GIWA_2801_MONOMER | -
MNXR37177_i | a quinone + (S)-malate <-> a quinol + oxaloacetate | intracellular | 1.1.5.4 | MetaCyc_GIWA_3482_MONOMER | -
MNXR19333_i | nitroethane + dioxygen <-> nitrite + acetaldehyde + MNXM9214_i | intracellular | 1.13.12.16 | MetaCyc_GIWA_2691_MONOMER | -
MNXR1047_i | 2 H2O + acetaldehyde <-> hydrogen peroxide + ethanol | intracellular | 1.11.1.6 | MetaCyc_GIWA_1240_MONOMER | -
MNXR63891_i | 2-amino-3-hydroxybutanoic acid <-> glycine + acetaldehyde | intracellular | 4.1.2.5 | MetaCyc_GIWA_2581_MONOMER | -
pyruvate carboxy-lyase (acetaldehyde-forming) | H(+) + pyruvate <-> CO(2) + acetaldehyde | intracellular | 4.1.1.1, 4.1.1.7, 4.1.1.72, 4.1.1.74, 4.1.1.82 | MetaCyc_GIWA_432_MONOMER or MetaCyc_GIWA_539_MONOMER or MetaCyc_GIWA_3509_MONOMER | -
MNXR62031_i | H(+) + (S)-methylmalonyl-CoA <-> CO(2) + propanoyl-CoA | intracellular | 4.1.1.41 | MetaCyc_GIWA_769_MONOMER | -
MNXR62672_i | CoA + 3,24-dioxocholest-4-en-26-oyl-CoA <-> 3-oxochol-4-en-24-oyl-CoA + propanoyl-CoA | intracellular | 2.3.1.176 | MetaCyc_GIWA_1034_MONOMER | -
MNXR62686_i | 2 H(+) + propanoyl-CoA + 3,24-dioxo-cholest-4-en-26-oate <-> 3-oxo-24-(isopropanoyl)-cholest-4,24-dien-26-oyl-CoA + H2O | intracellular | 3.1.2.- | - | -
MNXR61940_i | 12 H(+) + 6 NADPH + propanoyl-CoA + 6 (S)-methylmalonyl-CoA <-> 7 CoA + 6 CO(2) + H2O + 6-deoxyerythronolide B + 6 NADP(+) | intracellular | 2.3.1.94 | MetaCyc_GIWA_1021_MONOMER | -
MNXR22425_i | H2O + NADP(+) + erythronolide B <-> H(+) + 6-deoxyerythronolide B + dioxygen + NADPH | intracellular | 1.14.13.- | - | -
superoxide:superoxide oxidoreductase | 2 H(+) + 2 superoxide <-> hydrogen peroxide + dioxygen | intracellular | 1.15.1.1 | MetaCyc_GIWA_512_MONOMER or MetaCyc_GIWA_643_MONOMER | -
Octane,reduced-rubredoxin:oxygen 1-oxidoreductase | H2O + octan-1-ol + an oxidized rubredoxin <-> dioxygen + octane + a reduced rubredoxin | intracellular | 1.14.15.3 | MetaCyc_GIWA_435_MONOMER | -
D-Amino-acid:oxygen oxidoreductase (deaminating) | H2O + dioxygen + a D-amino acid <-> NH4(+) + hydrogen peroxide + a 2-oxocarboxylate | intracellular | 1.4.3.2, 1.4.3.3 | MetaCyc_GIWA_340_MONOMER | -
L-Ornithine:2-oxo-acid aminotransferase | L-ornithinium(1+) + a 2-oxocarboxylate <-> L-glutamic 5-semialdehyde zwitterion + an L-amino acid | intracellular | 2.6.1.13 | MetaCyc_GIWA_2572_MONOMER | -
MNXR61958_i | 5-L-glutamyl amino acid + a peptide <-> a (5-L-glutamyl)-L-peptide + an L-amino acid | intracellular | 2.3.2.2 | MetaCyc_GIWA_545_MONOMER | -
MNXR61741_i | H2O + protein polypeptide chain <-> an L-amino acid + a peptide | intracellular | 3.4.11.-, 3.4.11.13, 3.4.11.22, 3.4.11.23 | MetaCyc_GIWA_1123_MONOMER | -
MNXR61739_i | H2O + a peptide <-> an L-amino acid + a peptide | intracellular | 3.4.11.1, 3.4.11.14, 3.4.11.16, 3.4.11.9, 3.4.16.5, 3.4.17.1, 3.4.17.18, 3.4.17.19 | MetaCyc_GIWA_129_MONOMER or MetaCyc_GIWA_1123_MONOMER or MetaCyc_GIWA_2203_MONOMER | -
MNXR61744_i | H2O + a protein with N-terminal methionine <-> L-methionine zwitterion + a peptide | intracellular | 3.4.11.18 | MetaCyc_GIWA_2869_MONOMER | -
MNXR63596_i | thioredoxin + a protein-L-methionine-(S)-S-oxide <-> thioredoxin disulfide + H2O + L-methionine zwitterion | intracellular | 1.8.4.11 | MetaCyc_GIWA_1389_MONOMER or MetaCyc_GIWA_3452_MONOMER | -
MNXR61474_i | thioredoxin + a protein-L-methionine-(R)-S-oxide <-> thioredoxin disulfide + H2O + L-methionine zwitterion | intracellular | 1.8.4.12 | MetaCyc_GIWA_1389_MONOMER or MetaCyc_GIWA_3452_MONOMER | -
2'-Deoxyribonucleoside diphosphate:oxidized-thioredoxin 2'-oxidoreductase | thioredoxin + ribonucleoside diphosphate <-> thioredoxin disulfide + H2O + 2'-deoxyribonucleoside diphosphate | intracellular | 1.17.4.1 | MetaCyc_GIWA_844_MONOMER | -
MNXR61809_i | H2O + a O-sialoglycoprotein <-> a peptide | intracellular | 3.4.24.57 | MetaCyc_GIWA_2807_MONOMER | -
MNXR61806_i | H2O + peptidoglycan <-> N-acetylmuramate + a peptide | intracellular | 3.4.24.32, 3.5.1.28 | MetaCyc_GIWA_1940_MONOMER | -
MNXR61807_i | H2O + protein polypeptide chain <-> a peptide | intracellular | 3.4.24.-, 3.4.24.55, 3.4.24.76, 3.4.24.77 | MetaCyc_GIWA_2162_MONOMER or MetaCyc_GIWA_2877_MONOMER | -
MNXR61783_i | oligopeptide <-> a peptide | intracellular | 3.4.21.83, 3.4.24.16, 3.4.24.70 | MetaCyc_GIWA_2162_MONOMER or MetaCyc_GIWA_2877_MONOMER or MetaCyc_GIWA_62_MONOMER | -
MNXR61742_i | protein polypeptide chain <-> a peptide | intracellular | 3.4.11.15, 3.4.11.20, 3.4.11.21, 3.4.11.3, 3.4.11.6, 3.4.18.1, 3.4.21.-, 3.4.21.1, 3.4.21.10, 3.4.21.100, 3.4.21.102, 3.4.21.103, 3.4.21.106, 3.4.21.107, 3.4.21.108, 3.4.21.109, 3.4.21.112, 3.4.21.117, 3.4.21.118, 3.4.21.12, 3.4.21.19, 3.4.21.2, 3.4.21.20, 3.4.21.25, 3.4.21.26, 3.4.21.3, 3.4.21.34, 3.4.21.35, 3.4.21.36, 3.4.21.37, 3.4.21.39, 3.4.21.4, 3.4.21.48, 3.4.21.49, 3.4.21.50, 3.4.21.53, 3.4.21.57, 3.4.21.59, 3.4.21.61, 3.4.21.62, 3.4.21.63, 3.4.21.64, 3.4.21.65, 3.4.21.66, 3.4.21.67, 3.4.21.70, 3.4.21.71, 3.4.21.76, 3.4.21.78, 3.4.21.79, 3.4.21.80, 3.4.21.81, 3.4.21.82, 3.4.21.90, 3.4.21.91, 3.4.21.92, 3.4.21.93, 3.4.21.94, 3.4.21.96, 3.4.21.97, 3.4.21.99, 3.4.22.1, 3.4.22.10, 3.4.22.15, 3.4.22.16, 3.4.22.2, 3.4.22.25, 3.4.22.27, 3.4.22.3, 3.4.22.30, 3.4.22.31, 3.4.22.32, 3.4.22.33, 3.4.22.34, 3.4.22.35, 3.4.22.37, 3.4.22.38, 3.4.22.39, 3.4.22.41, 3.4.22.42, 3.4.22.43, 3.4.22.44, 3.4.22.46, 3.4.22.47, 3.4.22.48, 3.4.22.50, 3.4.22.51, 3.4.22.52, 3.4.22.6, 3.4.22.67, 3.4.22.7, 3.4.22.8, 3.4.23.1, 3.4.23.12, 3.4.23.16, 3.4.23.18, 3.4.23.19, 3.4.23.2, 3.4.23.20, 3.4.23.21, 3.4.23.22, 3.4.23.23, 3.4.23.24, 3.4.23.25, 3.4.23.26, 3.4.23.28, 3.4.23.29, 3.4.23.3, 3.4.23.30, 3.4.23.31, 3.4.23.32, 3.4.23.34, 3.4.23.40, 3.4.23.41, 3.4.23.42, 3.4.23.44, 3.4.23.47, 3.4.23.49, 3.4.23.5, 3.4.24.1, 3.4.24.11, 3.4.24.12, 3.4.24.15, 3.4.24.17, 3.4.24.18, 3.4.24.20, 3.4.24.21, 3.4.24.22, 3.4.24.23, 3.4.24.24, 3.4.24.25, 3.4.24.26, 3.4.24.27, 3.4.24.28, 3.4.24.29, 3.4.24.30, 3.4.24.31, 3.4.24.33, 3.4.24.34, 3.4.24.35, 3.4.24.36, 3.4.24.37, 3.4.24.38, 3.4.24.39, 3.4.24.40, 3.4.24.41, 3.4.24.42, 3.4.24.43, 3.4.24.44, 3.4.24.45, 3.4.24.46, 3.4.24.47, 3.4.24.48, 3.4.24.49, 3.4.24.50, 3.4.24.51, 3.4.24.52, 3.4.24.53, 3.4.24.54, 3.4.24.6, 3.4.24.60, 3.4.24.61, 3.4.24.62, 3.4.24.63, 3.4.24.65, 3.4.24.66, 3.4.24.67, 3.4.24.69, 3.4.24.72, 3.4.24.73, 3.4.24.74, 3.4.24.78, 3.4.24.81, 3.4.24.83, 3.4.24.85, 3.4.25.1, 5.3.4.1 | MetaCyc_GIWA_2162_MONOMER or MetaCyc_GIWA_2877_MONOMER or MetaCyc_GIWA_1697_MONOMER or MetaCyc_GIWA_3265_MONOMER or MetaCyc_GIWA_1695_MONOMER or MetaCyc_GIWA_1060_MONOMER or MetaCyc_GIWA_745_MONOMER | -
MNXR61786_i | H2O + a peptide with a leader sequence <-> a leader sequence + a peptide | intracellular | 3.4.21.89 | MetaCyc_GIWA_961_MONOMER | -
2-oxo-acid carboxy-lyase (aldehyde-forming) | H(+) + a 2-oxocarboxylate <-> CO(2) + aldehyde | intracellular | 4.1.1.1 | MetaCyc_GIWA_432_MONOMER or MetaCyc_GIWA_539_MONOMER or MetaCyc_GIWA_3509_MONOMER | -
R09094 | H(+) + formate <-> CO(2) + H2 | intracellular | - | - | -
MNXR24112_i | H(+) + pyruvate + a [pyruvate dehydrogenase E2 protein] N6-lipoyl-L-lysine <-> CO(2) + a [pyruvate dehydrogenase E2 protein] N6-S-acetyldihydrolipoyl-L-lysine | intracellular | 1.2.4.1 | MetaCyc_GIWA_787_MONOMER or MetaCyc_GIWA_951_MONOMER or MetaCyc_GIWA_952_MONOMER | -
MNXR62612_i | Thiamine diphosphate + a [pyruvate dehydrogenase E2 protein] N6-S-acetyldihydrolipoyl-L-lysine <-> a [pyruvate dehydrogenase E2 protein] N6-lipoyl-L-lysine + 2-Hydroxyethyl-ThPP | intracellular | - | MetaCyc_GIWA_787_MONOMER or MetaCyc_GIWA_951_MONOMER or MetaCyc_GIWA_952_MONOMER | -
2-Acetolactate pyruvate-lyase (carboxylating) | pyruvate + 2-Hydroxyethyl-ThPP <-> H(+) + 2-acetyllactate + Thiamine diphosphate | intracellular | 2.2.1.6 | HDN1F_03450 or HDN1F_03460 or HDN1F_13420 or HDN1F_31920 | -
MNXR64136_i | CO(2) + NADPH + 5α-cholesta-8-en-3-one <-> 4α-carboxy-5α-cholesta-8-en-3β-ol + NADP(+) | intracellular | 1.1.1.170 | - | -
MNXR64135_i | 4α-formyl-5α-cholesta-8-en-3β-ol + dioxygen + NADPH <-> 4α-carboxy-5α-cholesta-8-en-3β-ol + H2O + NADP(+) | intracellular | - | - | -
MNXR62701_i | H(+) + NADPH + selenodiglutathione(2-) <-> H(+) + NADP(+) + glutathione + glutathioselenol(1-) | intracellular | - | - | -
MNXR62703_i | H(+) + NADPH + glutathioselenol(1-) <-> NADP(+) + glutathione + hydrogen selenide | intracellular | - | - | -
MNXR23659_i | hypoglycin A + glutathione <-> hypoglycin B + L-cysteinylglycine | intracellular | 2.3.2.2 | MetaCyc_GIWA_545_MONOMER | -
MNXR20655_i | 2 glutathione + an oxidized glutaredoxin <-> glutathione disulfide(2-) + a reduced glutaredoxin | intracellular | 1.8.4.- | - | -
MNXR24028_i | H2O + arsenite(1-) + an oxidized glutaredoxin <-> a reduced glutaredoxin + arsenate(2-) | intracellular | 1.20.4.1 | MetaCyc_GIWA_3319_MONOMER | -
MNXR62674_i | 3 H(+) + selenous acid + AMP + glutathione disulfide(2-) <-> 2 H(+) + adenosine 5'-phosphoselenate + 2 glutathione | intracellular | 1.8.4.9 | - | -
S-(2-Hydroxyacyl)glutathione hydrolase | H2O + S-(2-hydroxyacyl)glutathione <-> glutathione + 2-hydroxy carboxylate | intracellular | 3.1.2.6 | MetaCyc_GIWA_1708_MONOMER | -
MNXR63158_i | glutathione + 4-hydroxynon-2-enal <-> 4-hydroxy-2-nonenal-glutathione conjugate | intracellular | 2.5.1.18 | MetaCyc_GIWA_297_MONOMER or MetaCyc_GIWA_993_MONOMER or MetaCyc_GIWA_1949_MONOMER or MetaCyc_GIWA_2157_MONOMER | -
MNXR20437_i | glutathione + RX <-> HX + a glutathione-toxin conjugate | intracellular | 2.5.1.18 | MetaCyc_GIWA_297_MONOMER or MetaCyc_GIWA_993_MONOMER or MetaCyc_GIWA_1949_MONOMER or MetaCyc_GIWA_2157_MONOMER | -
MNXR23095_i | glutathione + intracellular S0 <-> S-sulfanylglutathionate(1-) | intracellular | - | - | -
MNXR37333_i | 2 H(+) + 2 S-sulfanylglutathionate(1-) <-> bisorganyltrisulfane + hydrogen sulfide | intracellular | - | - | -
MNXR37478_i | a DsrC protein with an intramolecular disulfide bond + hydrogen sulfide <-> [DsrC] persulfide | intracellular | - | - | -
MNXR21811_i | 3 H2O + [DsrC] persulfide <-> HSO(3)(-) + a DsrC protein with an intramolecular disulfide bond | intracellular | 1.8.99.1 | MetaCyc_GIWA_607_MONOMER or MetaCyc_GIWA_1620_MONOMER | -
MNXR23192_i | H(+) + HSO(3)(-) <-> HSO(3)(-) | intracellular | - | - | -
MNXR61974_i | H(+) + 2,4-dinitrophenyl-S-glutathione + Cl(-) <-> 1-chloro-2,4-dinitrobenzene + glutathione | intracellular | 2.5.1.18 | MetaCyc_GIWA_297_MONOMER or MetaCyc_GIWA_993_MONOMER or MetaCyc_GIWA_1949_MONOMER or MetaCyc_GIWA_2157_MONOMER | -
RXN-14014 | (4S)-4-hydroxy-2,3,4,5-tetrahydro-(2S)-dipicolinate + NADPH + H(+) <-> (S)-2,3,4,5-tetrahydrodipicolinate(2-) + NADP(+) + H2O | intracellular | - | MetaCyc_GIWA_2368_MONOMER | -
MNXR10062_i | H(+) + NADPH + 5α-cholesta-8-en-3-one <-> 5alpha-cholest-8-en-3beta-ol + NADP(+) | intracellular | 1.1.1.270 | - | -
reduced-riboflavin:NADP+ oxidoreductase | 2 H(+) + riboflavin + NADPH <-> H(+) + reduced riboflavin + NADP(+) | intracellular | 1.5.1.30, 1.5.1.41 | MetaCyc_GIWA_3164_MONOMER | -
MNXR64134_i | H(+) + 4α-hydroxymethyl-5α-cholesta-8-en-3β-ol + dioxygen + NADPH <-> 4α-formyl-5α-cholesta-8-en-3β-ol + 2 H2O + NADP(+) | intracellular | - | - | -
MNXR64133_i | H(+) + dioxygen + 4alpha-methylcholest-8-en-3beta-ol + NADPH <-> 4α-hydroxymethyl-5α-cholesta-8-en-3β-ol + H2O + NADP(+) | intracellular | - | - | -
MNXR24658_i | H(+) + 4α-methyl-5α-cholesta-8-en-3-one + NADPH <-> 4alpha-methylcholest-8-en-3beta-ol + NADP(+) | intracellular | 1.1.1.270 | - | -
MNXR64129_i | 4α-carboxy-4β-methyl-5α-cholesta-8-en-3β-ol + NADP(+) <-> 4α-methyl-5α-cholesta-8-en-3-one + CO(2) + NADPH | intracellular | 1.1.1.170 | - | -
MNXR64138_i | CO(2) + zymosterone + NADPH <-> NADP(+) + 4-carboxyzymosterol | intracellular | 1.1.1.170 | - | -
MNXR56352_i | H2O + NADP(+) + 4-carboxyzymosterol <-> dioxygen + NADPH + zymosterol intermediate 1b | intracellular | - | - | -
MNXR56355_i | 2 H2O + NADP(+) + zymosterol intermediate 1b <-> H(+) + dioxygen + NADPH + zymosterol intermediate 1a | intracellular | - | - | -
MNXR56227_i | H2O + NADP(+) + zymosterol intermediate 1a <-> H(+) + 4alpha-methylzymosterol + dioxygen + NADPH | intracellular | - | - | -
MNXR64128_i | 4α-formyl-4β-methyl-5α-cholesta-8-en-3β-ol + dioxygen + NADPH <-> 4α-carboxy-4β-methyl-5α-cholesta-8-en-3β-ol + H2O + NADP(+) | intracellular | - | - | -
MNXR64119_i | H(+) + 4α-hydroxymethyl-4β-methyl-5α-cholesta-8-en-3β-ol + dioxygen + NADPH <-> 4α-formyl-4β-methyl-5α-cholesta-8-en-3β-ol + 2 H2O + NADP(+) | intracellular | - | - | -
MNXR64118_i | H(+) + dioxygen + 4,4-dimethyl-5α-cholesta-8-en-3-β-ol + NADPH <-> 4α-hydroxymethyl-4β-methyl-5α-cholesta-8-en-3β-ol + H2O + NADP(+) | intracellular | - | - | -
MNXR10061_i | H(+) + NADPH + 4,4-dimethyl-5-α-cholesta-8,14-dien-3-β-ol <-> NADP(+) + 4,4-dimethyl-5α-cholesta-8-en-3-β-ol | intracellular | 1.3.1.70 | - | -
MNXR1028_i | H(+) + zymosterone + NADPH <-> NADP(+) + zymosterol | intracellular | 1.1.1.270, 1.1.1.51 | - | -
MNXR56303_i | H2O + 4α-carboxy-4β-methyl-5α-cholesta-8,24-dien-3β-ol + NADP(+) <-> dioxygen + NADPH + 4α-formyl-4β-methyl-5α-cholesta-8,24-dien-3β-ol | intracellular | - | - | -
MNXR5980_i | 2 H2O + NADP(+) + 4α-formyl-4β-methyl-5α-cholesta-8,24-dien-3β-ol <-> H(+) + dioxygen + NADPH + 4α-hydroxymethyl-4β-methyl-5α-cholesta-8,24-dien-3β-ol | intracellular | - | - | -
MNXR6064_i | H2O + NADP(+) + 4α-hydroxymethyl-4β-methyl-5α-cholesta-8,24-dien-3β-ol <-> H(+) + dioxygen + NADPH + 14-demethyllanosterol | intracellular | 1.14.13.72 | - | -
alkane,reduced-flavoprotein:oxygen oxidoreductase (RH-hydroxylating) | H2O + an oxidized flavoprotein + a primary alcohol <-> a reduced flavoprotein + A + dioxygen | intracellular | 1.14.14.1 | MetaCyc_GIWA_796_MONOMER or MetaCyc_GIWA_2018_MONOMER or MetaCyc_GIWA_3105_MONOMER | -
MNXR3338_i | 2 H2O + NADP(+) + 7-dehydrodesmosterol <-> H(+) + dioxygen + NADPH + 5alpha-cholesta-7,24-dien-3beta-ol | intracellular | 1.14.21.6, 1.3.3.2 | - | -
MNXR22215_i | 2 Fe(2+) + 2 dioxygen <-> 2 Fe(3+) + 2 superoxide | intracellular | - | - | -
MNXR62621_i | H(+) + Fe(2+) + hydrogen peroxide <-> Fe(3+) + H2O + hydroxyl | intracellular | - | - | -
MNXR62371_i | H(+) + 8-oxo-GTP <-> GTP + hydroxyl | intracellular | - | - | -
MNXR62372_i | H(+) + 8-oxo-dGTP <-> dGTP(3-) + hydroxyl | intracellular | - | - | -
MNXR1551_i | H(+) + NADPH + 7-dehydrodesmosterol <-> NADP(+) + desmosterol | intracellular | 1.3.1.21 | - | -
MNXR63219_i | H(+) + a 2(R)-hydroperoxy fatty acid <-> CO(2) + H2O + fatty aldehyde | intracellular | - | - | -
MNXR64148_i | H2O + fatty aldehyde + NAD(+) <-> 2 H(+) + NADH(2-) + a straight chain 2,3,4-saturated fatty acid | intracellular | 1.2.1.- | - | -
MNXR64149_i | diphosphate(3-) + AMP + a straight chain 2,3,4-saturated fatty acyl CoA <-> CoA + ATP + a straight chain 2,3,4-saturated fatty acid | intracellular | 6.2.1.- | MetaCyc_GIWA_2033_MONOMER or MetaCyc_GIWA_2785_MONOMER | -
MNXR62429_i | H(+) + NADH(2-) + acetoacetyl-CoA <-> (S)-3-hydroxybutanoyl-CoA(4-) + NAD(+) | intracellular | 1.1.1.35 | MetaCyc_GIWA_1134_MONOMER or MetaCyc_GIWA_3090_MONOMER | -
MNXR21331_i | H(+) + NADH(2-) + 4-hydroxybenzoyl-acetyl-CoA <-> 3-(4-hydroxyphenyl)-3-hydroxy-propionyl-CoA + NAD(+) | intracellular | 1.1.1.35 | MetaCyc_GIWA_1134_MONOMER or MetaCyc_GIWA_3090_MONOMER | -
MNXR21330_i | H2O + 4-coumaroyl-CoA <-> 3-(4-hydroxyphenyl)-3-hydroxy-propionyl-CoA | intracellular | 4.2.1.17 | MetaCyc_GIWA_848_MONOMER or MetaCyc_GIWA_1099_MONOMER or MetaCyc_GIWA_1133_MONOMER or MetaCyc_GIWA_1214_MONOMER or MetaCyc_GIWA_2023_MONOMER or MetaCyc_GIWA_2303_MONOMER or MetaCyc_GIWA_2791_MONOMER | -
MNXR62629_i | H(+) + NADH(2-) + 3-oxohexanoyl-CoA <-> (S)-3-hydroxyhexanoyl-CoA + NAD(+) | intracellular | 1.1.1.35 | MetaCyc_GIWA_1134_MONOMER or MetaCyc_GIWA_3090_MONOMER | -
MNXR62610_i | H(+) + NADH(2-) + 3-oxodecanoyl-CoA <-> (S)-3-hydroxydecanoyl-CoA + NAD(+) | intracellular | 1.1.1.35 | MetaCyc_GIWA_1134_MONOMER or MetaCyc_GIWA_3090_MONOMER | -
MNXR23091_i | 2 H2O + L-1-piperideine-6-carboxylate + NAD(+) <-> H(+) + NADH(2-) + L-2-aminoadipate | intracellular | 1.2.1.- | MetaCyc_GIWA_3250_MONOMER | -
MNXR22349_i | NADH(2-) + H2O <-> (6R)-6beta-hydroxy-1,4,5,6-tetrahydronicotinamide adenine dinucleotide | intracellular | - | - | -
MNXR22348_i | NADH(2-) + H2O <-> (6S)-6beta-hydroxy-1,4,5,6-tetrahydronicotinamide adenine dinucleotide | intracellular | - | - | -
MNXR22345_i | H(+) + NADH(2-) + 3-[(3aS,4S,5R,7aS)-5-hydroxy-7a-methyl-1-oxo-octahydro-1H-inden-4-yl]-3-oxopropanoyl-CoA <-> NAD(+) + 3-[(3aS,4S,5R,7aS)-5-hydroxy-7a-methyl-1-oxo-octahydro-1H-inden-4-yl]-3-hydroxypropanoyl-CoA | intracellular | 1.1.1.35 | MetaCyc_GIWA_1134_MONOMER or MetaCyc_GIWA_3090_MONOMER | -
MNXR22344_i | H2O + (2E)-3-[(3aS,4S,5R,7aS)-5-hydroxy-7a-methyl-1-oxo-octahydro-1H-inden-4-yl]prop-2-enoyl-CoA <-> 3-[(3aS,4S,5R,7aS)-5-hydroxy-7a-methyl-1-oxo-octahydro-1H-inden-4-yl]-3-hydroxypropanoyl-CoA | intracellular | 4.2.1.- | - | -
MNXR64215_i | H2O + 2 NAD(+) + UDP-N-acetyl-alpha-D-mannosamine <-> 3 H(+) + 2 NADH(2-) + UDP-N-acetyl-beta-D-mannosaminouronate | intracellular | 1.1.1.- | - | -
MNXR56888_i | H(+) + UDP + beta-D-ManNAcA-(1->4)-alpha-D-GlcNAc-1-diphospho-ditrans,octacis-undecaprenol <-> N-acetyl-D-glucosaminyldiphospho-ditrans,octacis-undecaprenol + UDP-N-acetyl-beta-D-mannosaminouronate | intracellular | 2.4.1.180 | - | -
UDP-N-acetyl-D-glucosamine:undecaprenyl-phosphate N-acetyl-D-glucosamine phosphotransferase | UDP-N-acetyl-alpha-D-glucosamine(2-) + ditrans,octacis-undecaprenyl phosphate <-> N-acetyl-D-glucosaminyldiphospho-ditrans,octacis-undecaprenol + UMP(2-) | intracellular | 2.7.8.33 | MetaCyc_GIWA_1074_MONOMER | -
RXN-14025 | UMP(2-) + H2O <-> uridine + phosphate | intracellular | - | MetaCyc_GIWA_1719_MONOMER | -
MNXR62269_i | UDP-N-acetylmuramoyl-L-alanyl-D-glutamyl-6-carboxy-L-lysyl-D-alanyl-D-alanine + trans,octacis-decaprenyl phosphate <-> N-acetylmuramoyl-pentapeptide-diphospho-decaprenol + UMP(2-) | intracellular | 2.7.8.- | MetaCyc_GIWA_685_MONOMER | -
MNXR62270_i | H(+) + N-acetylglucosamine--N-acetylmuramyl-(pentapeptide) pyrophosphoryl-decaprenol + UDP <-> N-acetylmuramoyl-pentapeptide-diphospho-decaprenol + UDP-N-acetyl-alpha-D-glucosamine(2-) | intracellular | 2.4.1.227 | MetaCyc_GIWA_688_MONOMER | -
MNXR61538_i | H(+) + UDP + N-acetyl-β-D-glucosaminyl-1,6-β-D-galactosyl-1,4-N-acetyl-D-glucosaminyl-[glycoprotein] <-> UDP-N-acetyl-alpha-D-glucosamine(2-) + β-D-galactosyl-1,4-N-acetyl-β-D-glucosaminyl-[glycoprotein] | intracellular | 2.4.1.150 | MetaCyc_GIWA_1070_MONOMER | -
MNXR62354_i | H(+) + N-acetylmuramoyl-L-alanyl-D-glutamyl-L-lysyl-D-alanine-diphosphoundecaprenyl-N-acetylglucosamine + UDP <-> N-acetylmuramoyl-L-alanyl-γ-D-glutamyl-L-lysyl- D-alanyl-diphosphoundecaprenol + UDP-N-acetyl-alpha-D-glucosamine(2-) | intracellular | 2.4.1.227 | MetaCyc_GIWA_688_MONOMER | -
MNXR37391_i | ditrans,octacis-undecaprenyl phosphate + UDP-N-acetylmuramoyl-L-alanyl-γ-D-glutamyl-L-lysyl-D-alanine <-> N-acetylmuramoyl-L-alanyl-γ-D-glutamyl-L-lysyl- D-alanyl-diphosphoundecaprenol + UMP(2-) | intracellular | 2.7.8.13 | MetaCyc_GIWA_685_MONOMER | -
MNXR36198_i | UDP-N-acetylmuramoyl-L-alanyl-gamma-D-glutamyl-L-lysyl-D-alanyl-D-alanine(3-) + ditrans,octacis-undecaprenyl phosphate <-> undecaprenyldiphosphonato-N-acetylmuramoyl-L-alanyl-D-gamma-glutamyl-L-lysyl-D-alanyl-D-alanine + UMP(2-) | intracellular | 2.7.8.13 | MetaCyc_GIWA_685_MONOMER | -
O3-Acetyl-L-serine acetate-lyase (adding hydrogen sulfide) | 2 H(+) + acetate + L-selenocysteine zwitterion <-> H(+) + O-acetyl-L-serine zwitterion + hydrogen selenide | intracellular | 2.5.1.47 | MetaCyc_GIWA_969_MONOMER | -
MNXR62625_i | CoA + β-ketovaleryl-CoA <-> acetyl-CoA(4-) + propanoyl-CoA | intracellular | 2.3.1.9 | MetaCyc_GIWA_51_MONOMER | -
MNXR62028_i | CoA + 2-methylacetoacetyl-CoA(4-) <-> acetyl-CoA(4-) + propanoyl-CoA | intracellular | 2.3.1.9 | MetaCyc_GIWA_51_MONOMER | -
MNXR63113_i | CoA + 3-oxodecanoyl-CoA <-> acetyl-CoA(4-) + octanoyl-CoA(4-) | intracellular | 2.3.1.16 | - | -
MNXR62627_i | CoA + 3-oxohexanoyl-CoA <-> acetyl-CoA(4-) + butanoyl-CoA | intracellular | 2.3.1.16 | - | -
MNXR22325_i | CoA + 3,22-dioxochol-4-en-24-oyl-CoA <-> acetyl-CoA(4-) + 3-oxo-23,24-bisnorchol-4-en-22-oyl-CoA | intracellular | 2.3.1.16 | MetaCyc_GIWA_1034_MONOMER | -
MNXR63950_i | CoA + 3-oxo-5,6-dehydrosuberyl-CoA <-> acetyl-CoA(4-) + 2,3-dehydroadipyl-CoA | intracellular | 2.3.1.16, 2.3.1.n11 | MetaCyc_GIWA_2794_MONOMER | -
MNXR63951_i | H2O + 2,3-dehydroadipyl-CoA <-> 3-hydroxyadipyl-CoA | intracellular | 4.2.1.17 | MetaCyc_GIWA_848_MONOMER or MetaCyc_GIWA_1099_MONOMER or MetaCyc_GIWA_1133_MONOMER or MetaCyc_GIWA_1214_MONOMER or MetaCyc_GIWA_2023_MONOMER or MetaCyc_GIWA_2303_MONOMER or MetaCyc_GIWA_2791_MONOMER | -
MNXR63213_i | CoA + 3-oxoadipyl-CoA(5-) <-> acetyl-CoA(4-) + succinyl-CoA | intracellular | 2.3.1.174 | MetaCyc_GIWA_3089_MONOMER | -
MNXR64187_i | ADP + phosphate + succinyl-CoA <-> CoA + succinate(2-) + ATP | intracellular | 6.2.1.5 | MetaCyc_GIWA_1601_MONOMER or MetaCyc_GIWA_1602_MONOMER | -
MNXR64188_i | H(+) + CoA + succinate(2-) + GTP <-> GDP(2-) + phosphate + succinyl-CoA | intracellular | 6.2.1.4 | MetaCyc_GIWA_1601_MONOMER | -
MNXR63988_i | H2O + dGDP + an oxidized NrdH glutaredoxin-like protein <-> GDP(2-) + a reduced NrdH glutaredoxin-like protein | intracellular | 1.17.4.- | - | -
MNXR62119_i | CDP + an oxidized NrdH glutaredoxin-like protein <-> H2O + dCDP + a reduced NrdH glutaredoxin-like protein | intracellular | 1.17.4.- | - | -
MNXR63986_i | UDP + a reduced NrdH glutaredoxin-like protein <-> H2O + dUDP + an oxidized NrdH glutaredoxin-like protein | intracellular | 1.17.4.- | - | -
MNXR63987_i | H2O + dADP + an oxidized NrdH glutaredoxin-like protein <-> ADP + a reduced NrdH glutaredoxin-like protein | intracellular | 1.17.4.- | - | -
MNXR55552_i | H(+) + guanosine 3',5'-bis(diphosphate) + AMP <-> ATP + GDP(2-) | intracellular | 2.7.6.5 | MetaCyc_GIWA_973_MONOMER | -
Itaconate:CoA ligase (GDP-forming) | H(+) + CoA + itaconate(2-) + GTP <-> itaconyl-CoA(5-) + GDP(2-) + phosphate | intracellular | 6.2.1.4 | MetaCyc_GIWA_1601_MONOMER | -
MNXR19372_i | CoA + a ribosomal protein-N-acetyl-L-alanine <-> acetyl-CoA(4-) + a ribosomal protein-L-alanine | intracellular | 2.3.1.128 | MetaCyc_GIWA_945_MONOMER | -
TDPFUCACTRANS-RXN.c | H(+) + CoA + dTDP-4-acetamido-4,6-dideoxy-D-galactose <-> dTDP-4-amino-4,6-dideoxy-D-galactose + acetyl-CoA(4-) | intracellular | 2.3.1.-, 2.3.1.210 | - | -
dTDP-4-amino-4,6-dideoxy-D-galactose:2-oxoglutarate aminotransferase | dTDP-4-amino-4,6-dideoxy-D-galactose + 2-oxoglutarate <-> dTDP-4-dehydro-6-deoxy-alpha-D-glucose + L-glutamate | intracellular | 2.6.1.-, 2.6.1.59 | - | -
MNXR61606_i | 2-oxoglutarate + aromatic amino acid <-> L-glutamate + an aromatic oxo-acid | intracellular | 2.6.1.57 | MetaCyc_GIWA_1345_MONOMER | -
MNXR2041_i | diphosphate(3-) + AMP + octanoyl-CoA(4-) <-> CoA + ATP + octanoate | intracellular | 6.2.1.2, 6.2.1.3 | MetaCyc_GIWA_2033_MONOMER or MetaCyc_GIWA_2785_MONOMER | -
MNXR22800_i | 2 a biotinylated [BCCP monomer] <-> a biotinylated [BCCP dimer] | intracellular | - | - | -
MNXR22237_i | H2O + an all-trans-retinyl ester <-> oleate + all-trans-retinol | intracellular | 3.1.1.1 | MetaCyc_GIWA_921_MONOMER or MetaCyc_GIWA_928_MONOMER or MetaCyc_GIWA_1278_MONOMER or MetaCyc_GIWA_427_MONOMER | -
MNXR22988_i | diphosphate(3-) + AMP + acyl-CoA <-> CoA + ATP + oleate | intracellular | 6.2.1.3 | MetaCyc_GIWA_2033_MONOMER or MetaCyc_GIWA_2785_MONOMER or MetaCyc_GIWA_1294_MONOMER or MetaCyc_GIWA_3425_MONOMER | -
MNXR2010_i | diphosphate(3-) + AMP + oleoyl-CoA(4-) <-> CoA + ATP + oleate | intracellular | 6.2.1.3 | MetaCyc_GIWA_2033_MONOMER or MetaCyc_GIWA_2785_MONOMER or MetaCyc_GIWA_1294_MONOMER or MetaCyc_GIWA_3425_MONOMER | -
MNXR61999_i | (S)-lactate + 2 ferricytochrome c <-> 2 a reduced c-type cytochrome + pyruvate | intracellular | 1.1.2.3 | MetaCyc_GIWA_3116_MONOMER | -
MNXR63084_i | a reduced c-type cytochrome + an oxidized cytochrome c554 <-> a reduced cytochrome c554 + ferricytochrome c | intracellular | - | - | -
MNXR22557_i | pyruvate + hydroxylamine <-> H2O + pyruvate oxime | intracellular | - | - | -
MNXR9881_i | 2 H2O + CTP(3-) <-> H(+) + 2 H(+) + CMP + 2 phosphate | intracellular | 3.6.1.5 | - | -
MNXR24844_i | ATP + a tRNA precursor + 2 CTP(3-) <-> 3 diphosphate(3-) + a tRNA containing a 3' CCA end | intracellular | 2.7.7.72 | MetaCyc_GIWA_2811_MONOMER | -
MNXR63945_i | H(+) + diphosphate(3-) + GTP <-> H(+) + guanosine 3'-diphosphate 5'-triphosphate + H2O | intracellular | 3.1.7.2 | MetaCyc_GIWA_973_MONOMER | -
MNXR20434_i | ATP + a glutamine synthase <-> diphosphate(3-) + adenylyl-glutamine synthase | intracellular | 2.7.7.42 | MetaCyc_GIWA_1908_MONOMER or MetaCyc_GIWA_2510_MONOMER | -
Deoxynucleoside triphosphate:DNA deoxynucleotidyltransferase | 2'-deoxyribonucleoside triphosphate + DNA <-> diphosphate(3-) + DNA | intracellular | 2.7.7.31, 2.7.7.49, 2.7.7.7 | MetaCyc_GIWA_1433_MONOMER or MetaCyc_GIWA_1833_MONOMER or MetaCyc_GIWA_3013_MONOMER or MetaCyc_GIWA_3030_MONOMER or MetaCyc_GIWA_3043_MONOMER or MetaCyc_GIWA_3058_MONOMER or MetaCyc_GIWA_3161_MONOMER or MetaCyc_GIWA_3585_MONOMER or MetaCyc_GIWA_892_MONOMER or MetaCyc_GIWA_2202_MONOMER or MetaCyc_GIWA_2885_MONOMER or MetaCyc_GIWA_3409_MONOMER or MetaCyc_GIWA_209_MONOMER or MetaCyc_GIWA_1300_MONOMER or MetaCyc_GIWA_3389_MONOMER | -
MNXR36914_i | DNA + 2,6-diamino-5-formamido-4-hydroxypyrimidine <-> a DNA containing ring-opened 7-methylguanine + H2O | intracellular | 3.2.2.23 | MetaCyc_GIWA_543_MONOMER or MetaCyc_GIWA_2094_MONOMER | -
MNXR36846_i | DNA <-> DNA + a nucleoside monophosphate | intracellular | 3.1.11.2 | MetaCyc_GIWA_533_MONOMER | -
MNXR37998_i | a tRNA precursor with a 5' extension and a long 3' trailer <-> a tRNA precursor with a 5' extension and a short 3' extension + a nucleoside monophosphate | intracellular | 3.1.13.1 | MetaCyc_GIWA_638_MONOMER or MetaCyc_GIWA_1710_MONOMER or MetaCyc_GIWA_3286_MONOMER | -
MNXR24313_i | a polycistronic tRNA precursor <-> a tRNA precursor with a 5' extension and a short 3' extension + a polycistronic tRNA precursor | intracellular | 3.1.26.12 | MetaCyc_GIWA_638_MONOMER or MetaCyc_GIWA_1710_MONOMER or MetaCyc_GIWA_3286_MONOMER or MetaCyc_GIWA_3372_MONOMER | -
MNXR37999_i | ribonucleoside diphosphate + a tRNA precursor with a 5' extension <-> a tRNA precursor with a 5' extension and a short 3' extension + phosphate | intracellular | 2.7.7.56 | MetaCyc_GIWA_2811_MONOMER or MetaCyc_GIWA_532_MONOMER | -
MNXR38001_i | a tRNA precursor with a 5' extension and a short 3' extension <-> a tRNA precursor with a 5' extension + a nucleoside monophosphate | intracellular | 3.1.13.5 | MetaCyc_GIWA_3286_MONOMER | -
MNXR37944_i | a tRNA precursor with a 5' extension and a long 3' trailer <-> a tRNA precursor with a 5' extension + a nucleoside monophosphate | intracellular | 3.1.13.1 | MetaCyc_GIWA_2420_MONOMER | -
MNXR24308_i | a tRNA precursor with a 5' extension <-> a single-stranded RNA + an uncharged tRNA | intracellular | 3.1.26.5 | MetaCyc_GIWA_638_MONOMER or MetaCyc_GIWA_1710_MONOMER or MetaCyc_GIWA_3286_MONOMER or MetaCyc_GIWA_3864_MONOMER | -
MNXR24321_i | RNase E mRNA processing substrate <-> RNase E processing product mRNA + a single-stranded RNA | intracellular | 3.1.26.12 | MetaCyc_GIWA_638_MONOMER or MetaCyc_GIWA_1710_MONOMER or MetaCyc_GIWA_3286_MONOMER or MetaCyc_GIWA_3372_MONOMER | -
MNXR19661_i | RNase E degradation substrate mRNA <-> a single-stranded RNA | intracellular | 3.1.26.12 | MetaCyc_GIWA_638_MONOMER or MetaCyc_GIWA_1710_MONOMER or MetaCyc_GIWA_3286_MONOMER or MetaCyc_GIWA_3372_MONOMER | -
MNXR24322_i | 5S rRNA + 2 a single-stranded RNA <-> 9S rRNA | intracellular | 3.1.26.12 | MetaCyc_GIWA_638_MONOMER or MetaCyc_GIWA_1710_MONOMER or MetaCyc_GIWA_3286_MONOMER or MetaCyc_GIWA_3372_MONOMER | -